One subsystem of Path2Models BMID000000140520, a genome-scale metabolic model of Medicago truncatula: 14 reactions and 27 genes.
The model assigns no subsystems; reactions are grouped by the KEGG pathway of their KEGG reaction, so a group may be only a fragment of its pathway. Arrows are two-way because the pipeline did not curate directions.

1. Acyl-[acyl-carrier-protein],hydrogen-donor:oxygen oxidoreductase, EC 1.14.19.2
   Oleoyl-[acyl-carrier protein] + 2 H2O + an oxidized electron acceptor <-> Octadecanoyl-[acyl-carrier protein] + AH2 + dioxygen  (intracellular)
   Genes: MTR_3g090010 or MTR_3g090100 or MTR_4g087440 or MTR_5g024130

2. R07765, EC 1.3.1.93
   H(+) + NADH(2-) + (2E)-Octadecenoyl-[acp] <-> Octadecanoyl-[acyl-carrier protein] + NAD(+)  (intracellular)
   Genes: MTR_4g074810 or MTR_4g074950 or MTR_5g087590

3. steroyl-CoA,hydrogen-donor:oxygen oxidoreductase, EC 1.14.19.1
   2 H(+) + 2 ferrocytochrome b5 + stearoyl-CoA(4-) + dioxygen <-> 2 ferricytochrome b5 + 2 H2O + oleoyl-CoA(4-)  (intracellular)
   Genes: MTR_3g090010 or MTR_3g090100 or MTR_4g087440 or MTR_5g024130

4. R07764, EC 4.2.1.134
   H2O + (2E)-Octadecenoyl-[acp] <-> 3-Hydroxyoctadecanoyl-[acp]  (intracellular)
   Genes: MTR_2g008620 or MTR_4g060990

5. R07763, EC 1.1.1.100
   H(+) + 3-Oxostearoyl-[acp] + NADPH <-> 3-Hydroxyoctadecanoyl-[acp] + NADP(+)  (intracellular)
   Genes: MTR_087s0054 or MTR_3g085740 or MTR_3g086210

6. R07759, EC 1.1.1.-, 1.1.1.211, 1.1.1.330
   H(+) + 3-oxooctadecanoyl-CoA(4-) + NADPH <-> 3-hydroxyoctadecanoyl-CoA(4-) + NADP(+)  (intracellular)
   Genes: MTR_087s0054 or MTR_3g085740 or MTR_3g086210

7. R07760, EC 4.2.1.-, 4.2.1.134, 4.2.1.17, 4.2.1.74
   H2O + trans-2-octadecenoyl-CoA(4-) <-> 3-hydroxyoctadecanoyl-CoA(4-)  (intracellular)
   Genes: MTR_4g060990

8. R07761, EC 1.3.1.-, 1.3.1.38
   H(+) + NADPH + trans-2-octadecenoyl-CoA(4-) <-> stearoyl-CoA(4-) + NADP(+)  (intracellular)
   Genes: MTR_5g087590

9. R07762, EC 2.3.1.179, 2.3.1.199, 2.3.1.41
   CO(2) + 3-Oxostearoyl-[acp] + holo-[acyl-carrier protein] <-> carboxyacetyl-[acyl-carrier protein] + palmitoyl-[acyl-carrier protein]  (intracellular)
   Genes: MTR_4g096690 or MTR_4g124880

10. Palmitoyl-CoA hydrolase, EC 3.1.2.2, 3.1.2.22
   H2O + palmitoyl-CoA <-> H(+) + palmitate + CoA  (intracellular)
   Genes: MTR_5g013020 or MTR_1g030290 or MTR_1g104810 or MTR_3g082660 or MTR_3g084450 or MTR_3g087980 or MTR_4g027260 or MTR_5g009350 or MTR_7g109830

11. R07953, EC 2.3.1.16
   CoA + (6Z,9Z,12Z,15Z,18Z)-3-Oxotetracosapenta-6,9,12,15,18-enoyl-CoA <-> acetyl-CoA(4-) + (4Z,7Z,10Z,13Z,16Z)-Docosapentaenoyl-CoA  (intracellular)
   Genes: MTR_4g022430

12. R07937, EC 2.3.1.16, 2.8.3.8
   CoA + (6Z,9Z,12Z,15Z,18Z,21Z)-3-Oxotetracosahexa-6,9,12,15,18,21-enoyl-CoA <-> acetyl-CoA(4-) + (4Z,7Z,10Z,13Z,16Z,19Z)-Docosahexaenoyl-CoA  (intracellular)
   Genes: MTR_4g022430

13. R07950, EC 1.3.3.6
   FAD + (6Z,9Z,12Z,15Z,18Z)-Tetracosapentaenoyl-CoA <-> FADH2 + (2E,6Z,9Z,12Z,15Z,18Z)-Tetracosahexa-2,6,9,12,15,18-enoyl-CoA  (intracellular)
   Genes: MTR_4g079290 or MTR_4g100640 or MTR_5g012920

14. R07934, EC 1.3.3.6
   FAD + (6Z,9Z,12Z,15Z,18Z,21Z)-Tetracosahexaenoyl-CoA <-> FADH2 + (2E,6Z,9Z,12Z,15Z,18Z,21Z)-Tetracosahepta-2,6,9,12,15,18,21-enoyl- CoA  (intracellular)
   Genes: MTR_4g079290 or MTR_4g100640 or MTR_5g012920

Genes: MTR_3g090010, MTR_3g090100, MTR_4g087440, MTR_5g024130, MTR_4g074810, MTR_4g074950, MTR_5g087590, MTR_2g008620, MTR_4g060990, MTR_4g096690, MTR_4g124880, MTR_087s0054, MTR_3g085740, MTR_3g086210, MTR_5g013020, MTR_1g030290, MTR_1g104810, MTR_3g082660, MTR_3g084450, MTR_3g087980, MTR_4g027260, MTR_5g009350, MTR_7g109830, MTR_4g022430, MTR_4g079290, MTR_4g100640, MTR_5g012920

Subsystem: Biosynthesis of unsaturated fatty acids